p38 MAPK signaling pathway
Canis lupus familiaris, Rat Genome Database Pathway Ontology annotations

A SAPK MAPK pathway that plays an important role in inflammation and may be involved in several forms of cancer.

Identifier: PW:0000198
Parent terms: is a stress-regulated MAPK signaling pathway
Evidence codes: ISO sequence orthology

Genes annotated directly (39):
- LOC403934 (cell division cycle 42): ISO PMID:20626350
- MAP3K4 (mitogen-activated protein kinase kinase kinase 4): ISO from PID; ISO PMID:20626350
- MAP3K11 (mitogen-activated protein kinase kinase kinase 11): ISO PMID:20626350
- MAPK12 (mitogen-activated protein kinase 12): ISO PMID:17481747
- MKNK1 (MAPK interacting serine/threonine kinase 1): ISO PMID:16421520
- MAPK13 (mitogen-activated protein kinase 13): ISO PMID:17481747
- CCM2 (CCM2 scaffold protein): ISO from PID; ISO PMID:17481747
- MAP3K8 (mitogen-activated protein kinase kinase kinase 8): ISO PMID:20626350
- CDON (cell adhesion associated, oncogene regulated): ISO PMID:20626350
- DUSP9 (dual specificity phosphatase 9): ISO PMID:20626350
- DUSP1 (dual specificity phosphatase 1): ISO PMID:20626350
- MAP3K5 (mitogen-activated protein kinase kinase kinase 5): ISO from PID; ISO PMID:12215209; ISO PMID:17481747
- TAOK2 (TAO kinase 2): ISO from PID; ISO PMID:20626350
- MAPK14 (mitogen-activated protein kinase 14): ISO from PID; ISO PMID:16407200; ISO PMID:17481747
- MAP3K20 (mitogen-activated protein kinase kinase kinase 20): ISO PMID:20626350
- TAOK1 (TAO kinase 1): ISO from PID; ISO PMID:20626350
- MAP2K6 (mitogen-activated protein kinase kinase 6): ISO from PID; ISO PMID:16183734; ISO PMID:17481747
- PPM1D (protein phosphatase, Mg2+/Mn2+ dependent 1D): ISO PMID:20626350
- DUSP16 (dual specificity phosphatase 16): ISO PMID:20626350
- MAPKAPK2 (MAPK activated protein kinase 2): ISO PMID:16421520
- TRAF6 (TNF receptor associated factor 6): ISO from PID; ISO PMID:20626350
- TRAF2 (TNF receptor associated factor 2): ISO from PID; ISO PMID:12215209
- MAP3K3 (mitogen-activated protein kinase kinase kinase 3): ISO from PID; ISO PMID:17481747
- MAP3K7 (mitogen-activated protein kinase kinase kinase 7): ISO from PID; ISO PMID:16183734; ISO PMID:17481747
- RAC1 (Rac family small GTPase 1): ISO from PID; ISO PMID:17481747
- MAPK8IP2 (mitogen-activated protein kinase 8 interacting protein 2): ISO PMID:12024021; ISO PMID:17481747
- MAPKAPK5 (MAPK activated protein kinase 5): ISO PMID:16421520
- SPAG9 (sperm associated antigen 9): ISO PMID:20626350
- DLK1 (delta like non-canonical Notch ligand 1): ISO PMID:20626350
- RPS6KA4 (ribosomal protein S6 kinase A4): ISO PMID:16421520
- DUSP10 (dual specificity phosphatase 10): ISO PMID:20626350
- IRF1 (interferon regulatory factor 1): ISO PMID:15141302
- MAP2K3 (mitogen-activated protein kinase kinase 3): ISO from PID; ISO PMID:16183734; ISO PMID:17481747
- MAPKAPK3 (MAPK activated protein kinase 3): ISO PMID:16421520
- MKNK2 (MAPK interacting serine/threonine kinase 2): ISO PMID:16421520
- BNIP2 (BCL2 interacting protein 2): ISO PMID:20626350
- ADM (adrenomedullin): ISO PMID:16157033
- MAPK11 (mitogen-activated protein kinase 11): ISO from PID; ISO PMID:17481747
- RPS6KA5 (ribosomal protein S6 kinase A5): ISO PMID:16421520

Genes annotated directly: ISO from PID (15):
MAP3K10, CALM1, MAP3K1, LOC100687127, GADD45B, CAMK2B, MAP3K6, TAOK3, ATM, TAB1, CALM2, GADD45A, GADD45G, CALM3, TAB2
